One subsystem of EMBL GEMs Alteribacillus bidgolensis P4B CCM 7963 CECT 7998 DSM 25260 IBRC M 10614 KCTC 13821, a genome-scale metabolic model of Alteribacillus bidgolensis P4B CCM 7963 CECT 7998 DSM 25260 IBRC M 10614 KCTC 13821: 4 reactions and 6 genes.
The model file names no subsystems; reactions are grouped by the subsystem or pathway that their identifiers have in BiGG, VMH, KEGG or MetaCyc, so a group may be only a fragment of its pathway.

1. Fatty acid biosynthesis (n-C14:1)
   Dodecanoyl-ACP (n-C12:0ACP) + 2 H+ + Malonyl-[acyl-carrier protein] + NADPH => Acyl carrier protein + CO2 + H2O + NADP+ + Cis-tetradec-7-enoyl-[acyl-carrier protein] (n-C14:1)  (cytosol)

2. B-ketoacyl synthetase (octadecanoate), EC 2.3.1.41
   Acetyl-CoA + 23 H+ + 8 Malonyl-CoA + 16 NADPH => 8 CO2 + 9 CoA + 7 H2O + 16 NADP+ + Octadecanoate (n-C18:0)  (cytosol)
   Genes: WP_091582982.1 and WP_091582984.1 and WP_091584926.1 and WP_091586209.1 and WP_091586641.1 and WP_091587013.1

3. B-ketoacyl synthetase (n-C18:1)
   Acetyl-CoA + 22 H+ + 8 Malonyl-CoA + 15 NADPH => 8 CO2 + 9 CoA + 7 H2O + 15 NADP+ + Octadecenoate (n-C18:1)  (cytosol)
   Genes: WP_091582982.1 and WP_091582984.1 and WP_091584926.1 and WP_091586209.1 and WP_091586641.1 and WP_091587013.1

4. B-ketoacyl synthetase (n-C16:1)
   Acetyl-CoA + 19 H+ + 7 Malonyl-CoA + 13 NADPH => 7 CO2 + 8 CoA + 6 H2O + Hexadecenoate (n-C16:1) + 13 NADP+  (cytosol)
   Genes: WP_091582982.1 and WP_091582984.1 and WP_091584926.1 and WP_091586209.1 and WP_091586641.1 and WP_091587013.1

Genes: WP_091582982.1, WP_091582984.1, WP_091584926.1, WP_091586209.1, WP_091586641.1, WP_091587013.1

Subsystem: Fatty acid synthesis